Gut microbiome atlas model msp_0548: Glycerolipid metabolism
Organism: unclassified Lachnospiraceae (metagenomic species pangenome msp_0548)
13 reactions.
The model file names no subsystems; reactions are grouped by the subsystem or pathway that their identifiers have in BiGG, VMH, KEGG or MetaCyc, so a group may be only a fragment of its pathway.

reaction | equation | compartment | EC | gene rule | PMID
rxn00763: Glycerol:NAD+ oxidoreductase | NADH + H+ + D-Glyceraldehyde → NAD + Glycerol | cytosol | 1.1.1.1, 1.1.1.2, 1.1.1.21, 1.1.1.72 | - | -
rxn00615: ATP:glycerol 3-phosphotransferase | ATP + Glycerol → ADP + Glycerol-3-phosphate | cytosol | 2.7.1.30 | - | -
rxn05901: acyl-CoA:sn-glycerol-3-phosphate 1-O-acyltransferase | Glycerol-3-phosphate + Acyl-CoA → CoA + 1-Acyl-sn-glycerol 3-phosphate | cytosol | 2.3.1.15 | - | -
rxn06140: 1-acylglycerol-3-phosphate O-acyltransferase | 1-Acyl-sn-glycerol 3-phosphate + Acyl-CoA → CoA + 1,2-diacyl-sn-glycerol 3-phosphate | cytosol | 2.3.1.51 | - | -
rxn00765: Glycerol:NADP+ oxidoreductase | NADPH + H+ + D-Glyceraldehyde → NADP + Glycerol | cytosol | 1.1.1.1, 1.1.1.2, 1.1.1.21, 1.1.1.72 | - | -
rxn02235: propane-1,3-diol:NAD+ 1-oxidoreductase | NADH + H+ + 3-Hydroxypropanal → NAD + 1,3-Propanediol | cytosol | 1.1.1.202 | - | -
rxn06850: Phosphatidylglycerol:membrane-derived-oligosaccharide-D-glucose | Phosphatidylglycerol + Diglucosyl-diacylglycerol ⇌ 1,2-Diacyl-sn-glycerol + Glycerophosphoglycoglycerolipid | cytosol | 2.7.8.20 | - | -
rxn06139: ATP:1,2-diacylglycerol 3-phosphotransferase | ATP + 1,2-Diacyl-sn-glycerol → ADP + 1,2-diacyl-sn-glycerol 3-phosphate | cytosol | 2.7.1.107 | - | -
rxn06217: 1,2-Diacyl-sn-glycerol acylhydrolase | H2O + 1,2-Diacyl-sn-glycerol → Carboxylic acid + H+ + Glyceride | cytosol | 3.1.1.3, 3.1.1.79 | - | -
rxn00983: Glycerol-ester acylhydrolase | H2O + Glyceride → Carboxylic acid + H+ + Glycerol | cytosol | 3.1.1.23, 3.1.1.79 | - | -
rxn06219: UDPglucose:1,2-diacylglycerol 3-D-glucosyltransferase | UDP-glucose + 1,2-Diacyl-sn-glycerol ⇌ UDP + Glcbeta1->3acyl2Gro | cytosol | 2.4.1.157 | - | -
rxn07172: UDP-sulfoquinovose:diacylglycerol alpha-D-sulfoquinovosyltransferase | UDP-6-sulfoquinovose + 1,2-Diacyl-sn-glycerol ⇌ UDP + SQDG | cytosol | 2.4.1.- | - | -
rxn11609: Digalactosyl-diacylglycerol galactohydrolase | H2O + DGDG → Galactose + MGDG | cytosol | 3.2.1.22 | - | -